(3S)-linalool biosynthesis

Organism: Zea mays HP301
Source: MaizeGDB_E2P2_HP301 E2P2 pathway table (computationally predicted pathway/genome database)

Identifier: PWY-7141
Synonyms: (S)-linalool biosynthesis; S-(+)-linalool biosynthesis
Pathway class: Aroma Compound Biosynthesis; Linalool Biosynthesis
Linked pathways: prenyl diphosphate -> mevalonate pathway I
Expected taxonomic range: Eukaryota
Expected taxonomic range: Eukaryota
References: PMID 15031409, 17440821, 15668008, 21488169, 11848932, 7864636, 20675444

Summary (from the reference record of this pathway):
General Background Linalool (3,7-dimethyl-1,6-octadien-3-ol), also spelt linaloöl) is an acyclic monoterpene alcohol with a pleasant fragrance associated with a diverse array of plants [PMID 7522061]. It is found in lavender, bergamot, jasmine, basil, rosemary, sage, star-anise, cinnamon, clove, nutmeg, coriander, cardamom, ginger, black pepper and mandarin, and is one of the three terpene compounds principally responsible for Muscat aroma. Linalool is a primary compound in floral scent research. Both enantiomeric forms, (3R)-linalool and (3S)-linalool, occur in nature. Linalool is involved as an attractant in plant interactions with pollinators, herbivores and parasitoids. It has also been shown to be induced by artificial wounding and by jasmonic acid [PMID 17440821]. The de novo synthesis of linalool has been demonstrated in floral tissues [PMID 17440821], barks and roots. Junipers, dicots and monocots emit linalool along with other monoterpenoids. Even though fungi typically do not produce monoterpenes, the de novo synthesis of linalool was demonstrate in some fungi, including the wine yeast strain, Saccharomyces cerevisiae M522, in the absence of grape derived precursors [PMID 15668008]. Recently, it has been demonstrated that linalool is a potent precursor for an advanced biofuel. It can be chemically converted to 1-methyl-cyclopent-2-enol and isobutylene. Dehydration of the alcohol gives rise to methylcyclopentadiene dimers which can be converted into a high density fuel [PMID 21488169]. About this Pathway This pathway naturally occurs in the plant Clarkia breweri, which produces a variety of terpenoids, with (3S)-linalool being a predominant one. GPP synthase (GPPS) catalyzes the synthesis of the C10 monoterpene geranyl diphosphate (GPP) from the C5 compounds isopentenyl diphosphate and dimethylallyl diphosphate [PMID 11848932]. A cDNA encoding the small subunit of the enzyme was isolated from Clarkia breweri and shown to have 45% amino acid sequence identity to the Mentha x piperita GPPS small subunit (GPPS.SSU) [PMID 15031409]. When the Clarkia breweri small subunit was coexpressed with the large subunit of GPPS from Mentha x piperita, it demonstrated geranyl diphosphate synthase activity in vitro [PMID 15031409]. The gene encoding the large subunit of the enzyme has not yet been isolated from Clarkia breweri. (3S)-linalool is produced in a single step from geranylpyrophosphate (GPP) by the monomeric enzyme EC 4.2.3.25, S-linalool synthase (LIS) [PMID 7864636]. LIS activity is detected only in floral tissues of the plant. The pathway was engineered in Saccharomyces cerevisiae to promote the production of (3S)-linalool for commercial purposes. The HMG genes were mutated in Saccharomyces cerevisiae to increase flux through the mevalonate pathway, giving rise to a higher yield of the precursor geranyl diphosphate. The Clarkia breweri Lis gene was simultaneously introduced to produce (S)-linalool synthase which led to enhanced synthesis of (3S)-linalool in yeast [PMID 20675444].

Steps:
1. prenyl diphosphate + 3-methylbut-3-en-1-yl diphosphate => geranyl diphosphate + diphosphate (EC 2.5.1.1; GPPSYN-RXN)
   enzyme: dimethylallyltranstransferase, encoded by Zm00027ab108300, Zm00027ab311480, Zm00027ab330260
2. geranyl diphosphate + H2O => (3S)-linalool + diphosphate (EC 4.2.3.25; 4.2.3.25-RXN)
   enzyme: S-linalool synthase, encoded by Zm00027ab212260, Zm00027ab212290, Zm00027ab212300, Zm00027ab234410, Zm00027ab234440

Genes (8): Zm00027ab108300, Zm00027ab311480, Zm00027ab330260, Zm00027ab212260, Zm00027ab212290, Zm00027ab212300, Zm00027ab234410, Zm00027ab234440
